Organism: Danionella cerebrum. Proteins placed by automatic annotation (unreviewed entries).

Sub-pathway: AMP from 3',5'-cyclic AMP
Step 1 of 1: 3',5'-cyclic-AMP phosphodiesterase (EC 3.1.4.53). Genes: DNTS_001594 (A0A553MN34), DNTS_031434 (A0A553MWB5), DNTS_033924 (A0A553N0J1), DNTS_021986 (A0A553QG23), DNTS_025393 (A0A553QH07), DNTS_025385 (A0A553QH11), DNTS_002605 (A0A553R5W6)
  3',5'-cyclic AMP + H2O = AMP + H(+) [RHEA:25277]

Not placed at a step:
Other members. Genes: DNTS_024612 (A0A553NHJ3)

Pathway: 3',5'-cyclic AMP degradation (purine metabolism) in Danionella cerebrum.
